Organism: Paucibacter KCTC 42545, genome GCF_001477625.1 (Betaproteobacteria); 4 of 4 orthologous groups of one pathway present.

- ProB, Glutamate 5-kinase (COG0263; EC 2.7.2.11): AT984_RS14520 (WP_058720706.1, 375 aa)
- ProA, Gamma-glutamyl phosphate reductase (COG0014; EC 1.2.1.41): AT984_RS16365 (WP_231741785.1, 417 aa)
- ProC, Pyrroline-5-carboxylate reductase (COG0345; EC 1.5.1.2): AT984_RS19055 (WP_058721454.1, 271 aa)
- OCDMu, Ornithine cyclodeaminase (COG2423; EC 4.3.1.12): AT984_RS02610 (WP_058718777.1, 351 aa), AT984_RS14370 (WP_058720680.1, 306 aa)

Pathway or system: Proline biosynthesis.
